UDP-N-acetyl-alpha-D-glucosamine biosynthesis in Sphaerobolus stellatus SS14

Class: Nucleotide-sugar biosynthesis. Proteins placed by automatic annotation (unreviewed entries).

Other members. Genes: M422DRAFT_33756 (A0A0C9U3L5)
